# Lipoic acid metabolism - Wallemia ichthyophaga
KEGG pathway wic00785
Organism: Wallemia ichthyophaga (Eukaryotes > Fungi > Basidiomycetes > Wallemiomycetes)
The steps and any description are KEGG's general ones. This genome's genes are matched to them by orthology.
Class: Metabolism > Metabolism of cofactors and vitamins

Pyruvate oxidation, pyruvate => acetyl-CoA (module M00307, complete in this genome):
(1) Pyruvate + Thiamin diphosphate => 2-(alpha-Hydroxyethyl)thiamine diphosphate. Pyruvate + Thiamin diphosphate <=> 2-(alpha-Hydroxyethyl)thiamine diphosphate + CO2 (R00014, EC 1.2.4.1). Catalysed by pyruvate dehydrogenase E1 component subunit alpha: J056_001642; pyruvate dehydrogenase E1 component subunit beta: J056_002571.
(2) 2-(alpha-Hydroxyethyl)thiamine diphosphate + Enzyme N6-(lipoyl)lysine <=> [Dihydrolipoyllysine-residue acetyltransferase] S-acetyldihydrolipoyllysine + Thiamin diphosphate (R03270, EC 1.2.4.1). Catalysed by pyruvate dehydrogenase E1 component subunit alpha: J056_001642; pyruvate dehydrogenase E1 component subunit beta: J056_002571.
(3) [Dihydrolipoyllysine-residue acetyltransferase] S-acetyldihydrolipoyllysine => Acetyl-CoA + Enzyme N6-(dihydrolipoyl)lysine. Acetyl-CoA + Enzyme N6-(dihydrolipoyl)lysine <=> CoA + [Dihydrolipoyllysine-residue acetyltransferase] S-acetyldihydrolipoyllysine (R02569, EC 2.3.1.12). Catalysed by pyruvate dehydrogenase E2 component (dihydrolipoyllysine-residue acetyltransferase): J056_002393.
* Alternative to steps 1-3: Pyruvate => Acetyl-CoA. Pyruvate + CoA + NAD+ <=> Acetyl-CoA + CO2 + NADH + H+ (R00209, EC 1.2.1.104). Catalysed by pyruvate dehydrogenase E1 component subunit alpha: J056_001642; pyruvate dehydrogenase E1 component subunit beta: J056_002571; dihydrolipoyl dehydrogenase: J056_001853; pyruvate dehydrogenase E2 component (dihydrolipoyllysine-residue acetyltransferase): J056_002393.
(4) Enzyme N6-(dihydrolipoyl)lysine <=> Enzyme N6-(lipoyl)lysine. Enzyme N6-(dihydrolipoyl)lysine + NAD+ <=> Enzyme N6-(lipoyl)lysine + NADH + H+ (R07618, EC 1.8.1.4). Catalysed by dihydrolipoyl dehydrogenase: J056_001853.

Glycine cleavage system (module M00621, complete in this genome):
(1) Glycine + Lipoylprotein <=> [Protein]-S8-aminomethyldihydrolipoyllysine + CO2 (R03425, EC 1.4.4.2). Catalysed by glycine cleavage system P protein (glycine dehydrogenase): J056_004185.
(2) [Protein]-S8-aminomethyldihydrolipoyllysine + Tetrahydrofolate <=> Dihydrolipoylprotein + 5,10-Methylenetetrahydrofolate + Ammonia (R04125, EC 2.1.2.10). Catalysed by glycine cleavage system T protein (aminomethyltransferase): J056_004270.
(3) Dihydrolipoylprotein <=> Lipoylprotein. Dihydrolipoylprotein + NAD+ <=> Lipoylprotein + NADH + H+ (R03815, EC 1.8.1.4). Catalysed by dihydrolipoyl dehydrogenase: J056_001853.
(4) From the substrate of step 2: Glycine + Tetrahydrofolate => Ammonia + 5,10-Methylenetetrahydrofolate. Glycine + Tetrahydrofolate + NAD+ <=> 5,10-Methylenetetrahydrofolate + Ammonia + CO2 + NADH + H+ (R01221, EC 1.4.1.27). Catalysed by glycine cleavage system P protein (glycine dehydrogenase): J056_004185; dihydrolipoyl dehydrogenase: J056_001853; glycine cleavage system T protein (aminomethyltransferase): J056_004270; glycine cleavage system H protein: J056_000145.

Lipoic acid biosynthesis, eukaryotes, octanoyl-ACP => dihydrolipoyl-H (module M00882, complete in this genome):
(1) Octanoyl-[acp] => [Glycine cleavage system H]-N6-octanoyl-L-lysine. Octanoyl-[acp] + Glycine cleavage system H <=> [Glycine cleavage system H]-N6-octanoyl-L-lysine + Acyl-carrier protein (R12428, EC 2.3.1.181). Catalysed by lipoyl(octanoyl) transferase 2: J056_000107.
(2) [Glycine cleavage system H]-N6-octanoyl-L-lysine => Dihydrolipoylprotein. [Glycine cleavage system H]-N6-octanoyl-L-lysine + [Fe-S] cluster scaffold protein carrying a [4Fe-4S]2+ cluster + 2 S-Adenosyl-L-methionine + 2 Reduced [2Fe-2S] ferredoxin + 8 H+ <=> Dihydrolipoylprotein + [Fe-S] cluster scaffold protein + 2 Hydrogen sulfide + 4 Fe2+ + 2 L-Methionine + 2 5'-Deoxyadenosine + 2 Oxidized [2Fe-2S] ferredoxin (R12424, EC 2.8.1.8). Catalysed by lipoyl synthase: J056_002443.

Further reactions:
* [Lipoyl-carrier protein E2]-N6-octanoyl-L-lysine => Enzyme N6-(dihydrolipoyl)lysine. [Lipoyl-carrier protein E2]-N6-octanoyl-L-lysine + [Fe-S] cluster scaffold protein carrying a [4Fe-4S]2+ cluster + 2 S-Adenosyl-L-methionine + 2 Reduced [2Fe-2S] ferredoxin + 8 H+ <=> Enzyme N6-(dihydrolipoyl)lysine + [Fe-S] cluster scaffold protein + 2 Hydrogen sulfide + 4 Fe2+ + 2 L-Methionine + 2 5'-Deoxyadenosine + 2 Oxidized [2Fe-2S] ferredoxin (R12423, EC 2.8.1.8). Catalysed by lipoyl synthase: J056_002443.
* 2-Oxoglutarate + Thiamin diphosphate => 3-Carboxy-1-hydroxypropyl-ThPP. 2-Oxoglutarate + Thiamin diphosphate <=> 3-Carboxy-1-hydroxypropyl-ThPP + CO2 (R00621, EC 1.2.4.2). Catalysed by 2-oxoglutarate dehydrogenase E1 component: J056_004017, J056_001922.
* 3-Carboxy-1-hydroxypropyl-ThPP + Enzyme N6-(lipoyl)lysine <=> [Dihydrolipoyllysine-residue succinyltransferase] S-succinyldihydrolipoyllysine + Thiamin diphosphate (R03316, EC 1.2.4.2). Catalysed by 2-oxoglutarate dehydrogenase E1 component: J056_004017, J056_001922.
* [Dihydrolipoyllysine-residue succinyltransferase] S-glutaryldihydrolipoyllysine => Enzyme N6-(dihydrolipoyl)lysine + Glutaryl-CoA. Glutaryl-CoA + Enzyme N6-(dihydrolipoyl)lysine <=> CoA + [Dihydrolipoyllysine-residue succinyltransferase] S-glutaryldihydrolipoyllysine (R02571, EC 2.3.1.61). Catalysed by 2-oxoglutarate dehydrogenase E2 component (dihydrolipoamide succinyltransferase): J056_003637.
* [Dihydrolipoyllysine-residue succinyltransferase] S-succinyldihydrolipoyllysine => Succinyl-CoA + Enzyme N6-(dihydrolipoyl)lysine. Succinyl-CoA + Enzyme N6-(dihydrolipoyl)lysine <=> CoA + [Dihydrolipoyllysine-residue succinyltransferase] S-succinyldihydrolipoyllysine (R02570, EC 2.3.1.61). Catalysed by 2-oxoglutarate dehydrogenase E2 component (dihydrolipoamide succinyltransferase): J056_003637.
* (R)-Lipoate => Lipoyl-AMP. ATP + (R)-Lipoate <=> Diphosphate + Lipoyl-AMP (R07770, EC 6.3.1.20). Catalysed by lipoate---protein ligase: J056_000896.
* Octanoic acid => [Lipoyl-carrier protein E2]-N6-octanoyl-L-lysine. ATP + Octanoic acid + Lipoyl-carrier protein E2 <=> [Lipoyl-carrier protein E2]-N6-octanoyl-L-lysine + AMP + Diphosphate (R12429, EC 6.3.1.20). Catalysed by lipoate---protein ligase: J056_000896.
* (R)-Lipoate => Lipoylprotein. ATP + (R)-Lipoate + Glycine cleavage system H <=> Lipoylprotein + AMP + Diphosphate (R12433, EC 6.3.1.20). Catalysed by lipoate---protein ligase: J056_000896.
* Dihydrolipoate => Dihydrolipoyl-AMP. ATP + Dihydrolipoate <=> Dihydrolipoyl-AMP + Diphosphate (R12434). Catalysed by lipoate---protein ligase: J056_000896.
* (R)-Lipoate => Enzyme N6-(lipoyl)lysine. ATP + (R)-Lipoate + Lipoyl-carrier protein E2 <=> Enzyme N6-(lipoyl)lysine + AMP + Diphosphate (R12449, EC 6.3.1.20). Catalysed by lipoate---protein ligase: J056_000896.

Modules complete in this genome:
* Glycine cleavage system (M00621)
* Pyruvate oxidation, pyruvate => acetyl-CoA (M00307)
* Lipoic acid biosynthesis, eukaryotes, octanoyl-ACP => dihydrolipoyl-H (M00882)
